Cysteine and methionine metabolism - Anopheles marshallii
KEGG pathway amrs00270
Organism: Anopheles marshallii (Eukaryotes > Animals > Insects > Diptera)
The steps and any description are KEGG's general ones. This genome's genes are matched to them by orthology.
Only part of this genome's gene assignments is listed here.
Class: Metabolism > Amino acid metabolism

Cysteine and methionine are sulfur-containing amino acids. Cysteine is synthesized from serine through different pathways in different organism groups. In bacteria and plants, cysteine is converted from serine (via acetylserine) by transfer of hydrogen sulfide. In animals, methionine-derived homocysteine is used as sulfur source and its condensation product with serine (cystathionine) is converted to cysteine. Cysteine is metabolized to pyruvate in multiple routes. Methionine is an essential amino acid, which animals cannot synthesize. In bacteria and plants, methionine is synthesized from aspartate. S-Adenosylmethionine (SAM), synthesized from methionine and ATP, is a methyl group donor in many important transfer reactions including DNA methylation for regulation of gene expression. SAM may also be used to regenerate methionine in the methionine salvage pathway.

Cysteine biosynthesis, homocysteine + serine => cysteine (module M00338, complete in this genome)
1. L-Serine + L-Homocysteine => L-Cystathionine. L-Serine + L-Homocysteine <=> L-Cystathionine + H2O (R01290, EC 4.2.1.22). Catalysed by cystathionine beta-synthase: 128718881.
2. L-Cystathionine <=> L-Cysteine. L-Cystathionine + H2O <=> L-Cysteine + Ammonia + 2-Oxobutanoate (R01001, EC 4.4.1.1). Catalysed by cystathionine gamma-lyase: Cth (128707581).

Methionine salvage pathway (module M00034, partly present)
1. L-Methionine => S-Adenosyl-L-methionine. Orthophosphate + Diphosphate + S-Adenosyl-L-methionine <=> ATP + L-Methionine + H2O (R00177, EC 2.5.1.6). Catalysed by S-adenosylmethionine synthetase: Sam-S (128710977).
2. S-Adenosyl-L-methionine => S-Adenosylmethioninamine. S-Adenosyl-L-methionine + H+ <=> S-Adenosylmethioninamine + CO2 (R00178, EC 4.1.1.50). Catalysed by S-adenosylmethionine decarboxylase: SamDC (128711238).
3. S-Adenosylmethioninamine => 5'-Methylthioadenosine. S-Adenosylmethioninamine + Putrescine <=> 5'-Methylthioadenosine + Spermidine (R01920, EC 2.5.1.16). Catalysed by spermidine synthase: SpdS (128719583).
4. 5'-Methylthioadenosine => 5-Methylthio-D-ribose. Reaction R01401.
5. 5-Methylthio-D-ribose => S-Methyl-5-thio-D-ribose 1-phosphate. Reaction R04143.
  Alternative to steps 4-5: 5'-Methylthioadenosine => S-Methyl-5-thio-D-ribose 1-phosphate. 5'-Methylthioadenosine + Orthophosphate <=> Adenine + S-Methyl-5-thio-D-ribose 1-phosphate (R01402, EC 2.4.2.28). Catalysed by 5'-methylthioadenosine phosphorylase: 128711832.
6. S-Methyl-5-thio-D-ribose 1-phosphate <=> S-Methyl-5-thio-D-ribulose 1-phosphate (R04420, EC 5.3.1.23). Catalysed by methylthioribose-1-phosphate isomerase: 128706768.
7. S-Methyl-5-thio-D-ribulose 1-phosphate => 2,3-Diketo-5-methylthiopentyl-1-phosphate. S-Methyl-5-thio-D-ribulose 1-phosphate <=> 2,3-Diketo-5-methylthiopentyl-1-phosphate + H2O (R07392, EC 4.2.1.109). Catalysed by methylthioribulose-1-phosphate dehydratase: 128707185.
8. 2,3-Diketo-5-methylthiopentyl-1-phosphate => 2-Hydroxy-3-keto-5-methylthiopentenyl-1-phosphate. Reaction R07393.
9. 2-Hydroxy-3-keto-5-methylthiopentenyl-1-phosphate => 1,2-Dihydroxy-5-(methylthio)pent-1-en-3-one. Reaction R07394.
10. 1,2-Dihydroxy-5-(methylthio)pent-1-en-3-one => 4-Methylthio-2-oxobutanoic acid. 1,2-Dihydroxy-5-(methylthio)pent-1-en-3-one + Oxygen <=> 4-Methylthio-2-oxobutanoic acid + Formate (R07364, EC 1.13.11.54). Catalysed by 1,2-dihydroxy-3-keto-5-methylthiopentene dioxygenase: Adi1 (128711579).
11. 4-Methylthio-2-oxobutanoic acid => L-Methionine. 4-Methylthio-2-oxobutanoic acid + L-Glutamate <=> L-Methionine + 2-Oxoglutarate (R07396, EC 2.6.1.5). Catalysed by tyrosine aminotransferase: Tat (128719627).

Further reactions
  L-Cystathionine => L-Homocysteine. L-Cystathionine + H2O <=> L-Homocysteine + Ammonia + Pyruvate (R01286, EC 4.4.1.13). Catalysed by kynurenine---oxoglutarate transaminase / cysteine-S-conjugate beta-lyase / glutamine---phenylpyruvate transaminase: Kyat (128718080).
  S-Adenosyl-L-methionine => S-Adenosyl-L-homocysteine. S-Adenosyl-L-methionine + Glycine <=> S-Adenosyl-L-homocysteine + Sarcosine (R00367, EC 2.1.1.20). Catalysed by glycine N-methyltransferase: 128718865.
  S-Adenosylmethioninamine => 5'-Methylthioadenosine. S-Adenosylmethioninamine + Spermidine <=> 5'-Methylthioadenosine + Spermine (R02869, EC 2.5.1.22). Catalysed by spermine synthase: Sms (128712029).
  1,2-Dihydroxy-5-(methylthio)pent-1-en-3-one => 3-(Methylthio)propanoate. 1,2-Dihydroxy-5-(methylthio)pent-1-en-3-one + Oxygen <=> 3-(Methylthio)propanoate + Formate + CO (R07363, EC 1.13.11.53). Catalysed by 1,2-dihydroxy-3-keto-5-methylthiopentene dioxygenase: Adi1.
  L-Homocysteine => L-Methionine. S-Methyl-L-methionine + L-Homocysteine <=> 2 L-Methionine (R11063, EC 2.1.1.10). Catalysed by homocysteine S-methyltransferase: 128712082.
  2-Oxobutanoate <=> (S)-2-Aminobutanoate. (S)-2-Aminobutanoate + 2-Oxoglutarate <=> 2-Oxobutanoate + L-Glutamate (R10991, EC 2.6.1.42). Catalysed by branched-chain amino acid aminotransferase: Bcat (128717917).
  (S)-2-Aminobutanoate => gamma-L-Glutamyl-L-2-aminobutyrate. ATP + L-Glutamate + (S)-2-Aminobutanoate <=> ADP + Orthophosphate + gamma-L-Glutamyl-L-2-aminobutyrate (R10993, EC 6.3.2.2). Catalysed by glutamate---cysteine ligase catalytic subunit: Gclc (128715177); glutamate---cysteine ligase regulatory subunit: Gclm (128707417).
  gamma-L-Glutamyl-L-2-aminobutyrate => Ophthalmate. ATP + gamma-L-Glutamyl-L-2-aminobutyrate + Glycine <=> ADP + Orthophosphate + Ophthalmate (R10994, EC 6.3.2.3). Catalysed by glutathione synthase: 128707767.
  2-Oxobutanoate <=> (S)-2-Aminobutanoate. L-Alanine + 2-Oxobutanoate <=> Pyruvate + (S)-2-Aminobutanoate (R10992, EC 2.6.1.44). Catalysed by alanine-glyoxylate transaminase / (R)-3-amino-2-methylpropionate-pyruvate transaminase: 128719248.
  L-Cysteine <=> Pyruvate. L-Cysteine + H2O <=> Hydrogen sulfide + Pyruvate + Ammonia (R00782, EC 4.4.1.1, 4.4.1.13). Catalysed by kynurenine---oxoglutarate transaminase / cysteine-S-conjugate beta-lyase / glutamine---phenylpyruvate transaminase: Kyat; cystathionine gamma-lyase: Cth.
  L-Cysteine => 3-Sulfino-L-alanine. L-Cysteine + Oxygen <=> 3-Sulfino-L-alanine (R00893, EC 1.13.11.20). Catalysed by cysteine dioxygenase: 128712223.
  3-Sulfino-L-alanine => 3-Sulfinylpyruvate. 3-Sulfino-L-alanine + 2-Oxoglutarate <=> 3-Sulfinylpyruvate + L-Glutamate (R02619, EC 2.6.1.1). Catalysed by aspartate aminotransferase, cytoplasmic: Got1 (128709970); aspartate aminotransferase, mitochondrial: Got2 (128716048).
  Mercaptopyruvate => 3-Mercaptolactate. 3-Mercaptolactate + NAD+ <=> Mercaptopyruvate + NADH + H+ (R03104, EC 1.1.1.27). Catalysed by L-lactate dehydrogenase: 128716161.
  L-Cysteine <=> Mercaptopyruvate. L-Cysteine + 2-Oxoglutarate <=> Mercaptopyruvate + Glutamate (R00896, EC 2.6.1.1). Catalysed by aspartate aminotransferase, cytoplasmic: Got1; aspartate aminotransferase, mitochondrial: Got2.
  L-Cysteate <=> 3-Sulfopyruvate. L-Cysteate + 2-Oxoglutarate <=> 3-Sulfopyruvate + L-Glutamate (R02433, EC 2.6.1.1). Catalysed by aspartate aminotransferase, cytoplasmic: Got1; aspartate aminotransferase, mitochondrial: Got2.
  L-Cystine => Thiocysteine. L-Cystine + H2O <=> Pyruvate + Ammonia + Thiocysteine (R02408, EC 4.4.1.1, 4.4.1.13). Catalysed by kynurenine---oxoglutarate transaminase / cysteine-S-conjugate beta-lyase / glutamine---phenylpyruvate transaminase: Kyat; cystathionine gamma-lyase: Cth.
  O-Phospho-L-serine <=> 3-Phosphonooxypyruvate. O-Phospho-L-serine + 2-Oxoglutarate <=> 3-Phosphonooxypyruvate + L-Glutamate (R04173, EC 2.6.1.52). Catalysed by phosphoserine aminotransferase: 128719097.
  3-Phosphonooxypyruvate <=> 3-Phospho-D-glycerate. 3-Phospho-D-glycerate + NAD+ <=> 3-Phosphonooxypyruvate + NADH + H+ (R01513, EC 1.1.1.95). Catalysed by D-3-phosphoglycerate dehydrogenase / 2-oxoglutarate reductase: 128711410.
  (2R)-3-Sulfolactate <=> 3-Sulfopyruvate. (2R)-3-Sulfolactate + NAD+ <=> 3-Sulfopyruvate + NADH + H+ (R07136, EC 1.1.1.37). Catalysed by malate dehydrogenase: Mdh1 (128710775); malate dehydrogenase: Mdh2 (128710492).

Modules complete in this genome
  Cysteine biosynthesis, homocysteine + serine => cysteine (M00338)
